MRPL46
Organism: Homo sapiens
Evidence: text mining, prediction, high-throughput screens or automatic expansion of pathway diagrams; not curated as such by hand
Identifier: Q9H2W6
Protein name: Large ribosomal subunit protein mL46

Text-mined or predicted regulation:
- Transcription factors without a cited paper, each regulates transcription of MRPL46: EP300 [ENCODE-proximal]